Organism: Pantoea conspicua. Proteins placed by automatic annotation (unreviewed entries).

Member: pyrroloquinoline-quinone synthase (EC 1.3.3.11). Genes: pqqC (HA41_06330, A0A1X1BYU2)
  6-(2-amino-2-carboxyethyl)-7,8-dioxo-1,2,3,4,7,8-hexahydroquinoline-2,4-dicarboxylate + 3 O2 = pyrroloquinoline quinone + 2 H2O2 + 2 H2O + H(+) [RHEA:10692]
Member: PqqA peptide cyclase (EC 1.21.98.4). Genes: pqqE (HA41_06320, A0A1X1BZ24)
  [PQQ precursor protein] + S-adenosyl-L-methionine = E-Y cross-linked-[PQQ precursor protein] + 5'-deoxyadenosine + L-methionine + H(+) [RHEA:56836]
Other members. Genes: pqqD (HA41_06325, A0A1X1BZ00), pqqB (HA41_06335, A0A1X1BZ08), HA41_06315 (A0A1X1BZ68)

Pathway: pyrroloquinoline quinone biosynthesis (cofactor biosynthesis) in Pantoea conspicua.
